Organism: Acinetobacter wuhouensis. Proteins placed by automatic annotation (unreviewed entries).

Sub-pathway: UDP-N-acetyl-alpha-D-glucosamine from N-acetyl-alpha-D-glucosamine 1-phosphate
Step 1 of 1: UDP-N-acetylglucosamine diphosphorylase (EC 2.7.7.23); glucosamine-1-phosphate N-acetyltransferase (EC 2.3.1.157). Genes: glmU (EXU28_03780, A0A4Q7AJV4)
  N-acetyl-alpha-D-glucosamine 1-phosphate + UTP + H(+) = UDP-N-acetyl-alpha-D-glucosamine + diphosphate [RHEA:13509]
  alpha-D-glucosamine 1-phosphate + acetyl-CoA = N-acetyl-alpha-D-glucosamine 1-phosphate + CoA + H(+) [RHEA:13725]

Pathway: UDP-N-acetyl-alpha-D-glucosamine biosynthesis (nucleotide-sugar biosynthesis) in Acinetobacter wuhouensis.
